Riboflavin biosynthesis in Mycobacterium longobardum

Class: Cofactor biosynthesis. Proteins placed by automatic annotation (unreviewed entries).

Sub-pathway: 2-hydroxy-3-oxobutyl phosphate from D-ribulose 5-phosphate
Step 1 of 1: 3,4-dihydroxy-2-butanone-4-phosphate synthase (EC 4.1.99.12); GTP cyclohydrolase II (EC 3.5.4.25). Genes: ribBA (AWC16_07200, A0A1X1YP74)
  D-ribulose 5-phosphate = (2S)-2-hydroxy-3-oxobutyl phosphate + formate + H(+) [RHEA:18457]
  GTP + 4 H2O = 2,5-diamino-6-hydroxy-4-(5-phosphoribosylamino)-pyrimidine + formate + 2 phosphate + 3 H(+) [RHEA:23704]

Sub-pathway: 5-amino-6-(D-ribitylamino)uracil from GTP
Step 2 of 4: diaminohydroxyphosphoribosylaminopyrimidine deaminase (EC 3.5.4.26); 5-amino-6-(5-phosphoribosylamino)uracil reductase (EC 1.1.1.193). Genes: AWC16_07180 (A0A1X1YPF7)
  2,5-diamino-6-hydroxy-4-(5-phosphoribosylamino)-pyrimidine + H2O + H(+) = 5-amino-6-(5-phospho-D-ribosylamino)uracil + NH4(+) [RHEA:21868]
  5-amino-6-(5-phospho-D-ribitylamino)uracil + NADP(+) = 5-amino-6-(5-phospho-D-ribosylamino)uracil + NADPH + H(+) [RHEA:17845]

Sub-pathway: riboflavin from 2-hydroxy-3-oxobutyl phosphate and 5-amino-6-(D-ribitylamino)uracil
Step 1 of 2: 6,7-dimethyl-8-ribityllumazine synthase (EC 2.5.1.78). Genes: ribH (AWC16_07205, A0A1X1YPH9)
  (2S)-2-hydroxy-3-oxobutyl phosphate + 5-amino-6-(D-ribitylamino)uracil = 6,7-dimethyl-8-(1-D-ribityl)lumazine + phosphate + 2 H2O + H(+) [RHEA:26152]
